Pentose phosphate pathway in Cyanidiococcus yangmingshanensis

Class: Carbohydrate degradation. Proteins placed by automatic annotation (unreviewed entries).

Sub-pathway: D-ribulose 5-phosphate from D-glucose 6-phosphate (oxidative stage)
Step 1 of 3: glucose-6-phosphate dehydrogenase (NADP(+)) (EC 1.1.1.49); glucose-6-phosphate dehydrogenase [NAD(P)(+)] (EC 1.1.1.363). Genes: G6PD2_1 (F1559_003386, A0A7J7IHQ7)
  D-glucose 6-phosphate + NADP(+) = 6-phospho-D-glucono-1,5-lactone + NADPH + H(+) [RHEA:15841]
Step 2 of 3: 6-phosphogluconolactonase (EC 3.1.1.31). Genes: H6PD (F1559_001265, A0A7J7IGU7)
  6-phospho-D-glucono-1,5-lactone + H2O = 6-phospho-D-gluconate + H(+) [RHEA:12556]
Step 3 of 3: phosphogluconate dehydrogenase (NADP(+)-dependent, decarboxylating) (EC 1.1.1.44). Genes: F1559_003784 (A0A7J7IFD9)
  6-phospho-D-gluconate + NADP(+) = D-ribulose 5-phosphate + CO2 + NADPH [RHEA:10116]

Not placed at a step:
Other members. Genes: F1559_003640 (A0A7J7ILV3), F1559_003855 (A0A7J7IM78)
